# Folate biosynthesis - Juglans regia (English walnut)
KEGG pathway jre00790
Organism: Juglans regia (English walnut) (Eukaryotes > Plants > Eudicots > Walnut family)
Derived from the reference map by orthology, which does not show that the pathway is active here.
Class: Metabolism > Metabolism of cofactors and vitamins

Tetrahydrofolate biosynthesis, GTP => THF (module M00126, complete in this genome):
1. GTP => Formamidopyrimidine nucleoside triphosphate. GTP + H2O <=> Formamidopyrimidine nucleoside triphosphate (R00428, EC 3.5.4.16). Catalysed by GTP cyclohydrolase IA: 109008526, 109012611.
2. Formamidopyrimidine nucleoside triphosphate => 2,5-Diaminopyrimidine nucleoside triphosphate. Formamidopyrimidine nucleoside triphosphate + H2O <=> 2,5-Diaminopyrimidine nucleoside triphosphate + Formate (R05046, EC 3.5.4.16). Catalysed by GTP cyclohydrolase IA: 109008526, 109012611.
3. 2,5-Diaminopyrimidine nucleoside triphosphate <=> 2,5-Diamino-6-(5'-triphosphoryl-3',4'-trihydroxy-2'-oxopentyl)-amino-4-oxopyrimidine (R05048, EC 3.5.4.16). Catalysed by GTP cyclohydrolase IA: 109008526, 109012611.
4. 2,5-Diamino-6-(5'-triphosphoryl-3',4'-trihydroxy-2'-oxopentyl)-amino-4-oxopyrimidine => 7,8-Dihydroneopterin 3'-triphosphate. 7,8-Dihydroneopterin 3'-triphosphate + H2O <=> 2,5-Diamino-6-(5'-triphosphoryl-3',4'-trihydroxy-2'-oxopentyl)-amino-4-oxopyrimidine (R04639, EC 3.5.4.16). Catalysed by GTP cyclohydrolase IA: 109008526, 109012611.
5. 7,8-Dihydroneopterin 3'-triphosphate => Dihydroneopterin phosphate. Reaction R04638. No gene is listed for this step.
6. Dihydroneopterin phosphate => 7,8-Dihydroneopterin. Reaction R04621. No gene is listed for this step.
Alternative to steps 5-6: 7,8-Dihydroneopterin 3'-triphosphate => 7,8-Dihydroneopterin. 7,8-Dihydroneopterin 3'-triphosphate + 3 H2O <=> 7,8-Dihydroneopterin + 3 Orthophosphate (R04620, EC 3.1.3.1). Catalysed by alkaline phosphatase D: 109007740.
7. 7,8-Dihydroneopterin => 6-(Hydroxymethyl)-7,8-dihydropterin. 7,8-Dihydroneopterin <=> Glycolaldehyde + 6-(Hydroxymethyl)-7,8-dihydropterin (R03504, EC 4.1.2.25). Catalysed by 7,8-dihydroneopterin aldolase/epimerase/oxygenase: 109010211.
8. 6-(Hydroxymethyl)-7,8-dihydropterin => 6-Hydroxymethyl-7,8-dihydropterin diphosphate. ATP + 6-(Hydroxymethyl)-7,8-dihydropterin <=> AMP + 6-Hydroxymethyl-7,8-dihydropterin diphosphate (R03503, EC 2.7.6.3). Catalysed by 2-amino-4-hydroxy-6-hydroxymethyldihydropteridine diphosphokinase / dihydropteroate synthase: 108989395.
9. From the product of step 7: 6-(Hydroxymethyl)-7,8-dihydropterin => Dihydropteroate. 6-(Hydroxymethyl)-7,8-dihydropterin + 4-Aminobenzoate <=> Dihydropteroate + H2O (R03066, EC 2.5.1.15). Catalysed by 2-amino-4-hydroxy-6-hydroxymethyldihydropteridine diphosphokinase / dihydropteroate synthase: 108989395.
10. From the product of step 8: 6-Hydroxymethyl-7,8-dihydropterin diphosphate => Dihydropteroate. 6-Hydroxymethyl-7,8-dihydropterin diphosphate + 4-Aminobenzoate <=> Diphosphate + Dihydropteroate (R03067, EC 2.5.1.15). Catalysed by 2-amino-4-hydroxy-6-hydroxymethyldihydropteridine diphosphokinase / dihydropteroate synthase: 108989395.
11. Dihydropteroate => Dihydrofolate. ATP + Dihydropteroate + L-Glutamate <=> ADP + Orthophosphate + Dihydrofolate (R02237, EC 6.3.2.12, 6.3.2.17). Catalysed by folylpolyglutamate synthase: 108988400, 109008394, 109012010; dihydrofolate synthase: 109014167.
12. Dihydrofolate <=> Tetrahydrofolate. Tetrahydrofolate + NAD+ <=> Dihydrofolate + NADH + H+ (R00936, EC 1.5.1.3). Catalysed by dihydrofolate reductase / thymidylate synthase: 108983433, 108986993, 108991352. Alternatively: Tetrahydrofolate + NADP+ <=> Dihydrofolate + NADPH + H+ (R00939, EC 1.5.1.3). Catalysed by dihydrofolate reductase / thymidylate synthase: 108983433, 108986993, 108991352.

Molybdenum cofactor biosynthesis, GTP => molybdenum cofactor (module M00880, partly present):
1. GTP => (8S)-3',8-Cyclo-7,8-dihydroguanosine 5'-triphosphate. GTP + S-Adenosyl-L-methionine + Reduced acceptor <=> (8S)-3',8-Cyclo-7,8-dihydroguanosine 5'-triphosphate + 5'-Deoxyadenosine + L-Methionine + Acceptor (R09394, EC 4.1.99.22). Catalysed by GTP 3',8-cyclase: 108998185.
2. (8S)-3',8-Cyclo-7,8-dihydroguanosine 5'-triphosphate => Precursor Z. (8S)-3',8-Cyclo-7,8-dihydroguanosine 5'-triphosphate + H2O <=> Precursor Z + Diphosphate (R11372, EC 4.6.1.17). Catalysed by cyclic pyranopterin monophosphate synthase: 108989251.
3. Precursor Z => Molybdopterin. Reaction R09395. No gene is listed for this step.
4. Molybdopterin => Adenylated molybdopterin. ATP + Molybdopterin <=> Diphosphate + Adenylated molybdopterin (R09726, EC 2.7.7.75). Catalysed by gephyrin: 109014009.
5. Adenylated molybdopterin => Molybdoenzyme molybdenum cofactor. Adenylated molybdopterin + Molybdate <=> Molybdoenzyme molybdenum cofactor + AMP + H2O (R09735, EC 2.10.1.1). Catalysed by gephyrin: 109014009.

Further reactions:
GTP => 2,5-Diamino-6-(5-phospho-D-ribosylamino)pyrimidin-4(3H)-one. GTP + 4 H2O <=> Formate + 2,5-Diamino-6-(5-phospho-D-ribosylamino)pyrimidin-4(3H)-one + 2 Orthophosphate (R00425, EC 3.5.4.25). Catalysed by 3,4-dihydroxy 2-butanone 4-phosphate synthase / GTP cyclohydrolase II: 108990987, 108995744, 109007357, 109011135, 118343990.
7,8-Dihydroneopterin => 7,8-Dihydroxanthopterin. 7,8-Dihydroneopterin + Oxygen <=> 7,8-Dihydroxanthopterin + Formate + Glycolaldehyde (R11037, EC 1.13.11.81). Catalysed by 7,8-dihydroneopterin aldolase/epimerase/oxygenase: 109010211.
7,8-Dihydroneopterin <=> 7,8-Dihydromonapterin (R11073, EC 5.1.99.8). Catalysed by 7,8-dihydroneopterin aldolase/epimerase/oxygenase: 109010211.
Dihydrofolate <=> Folate. Dihydrofolate + NAD+ <=> Folate + NADH + H+ (R02235, EC 1.5.1.3). Catalysed by dihydrofolate reductase / thymidylate synthase: 108983433, 108986993, 108991352.
Folate => Tetrahydrofolate. Tetrahydrofolate + 2 NAD+ <=> Folate + 2 NADH + 2 H+ (R00937, EC 1.5.1.3). Catalysed by dihydrofolate reductase / thymidylate synthase: 108983433, 108986993, 108991352.
Tetrahydrofolate <=> THF-L-glutamate. ATP + Tetrahydrofolate + L-Glutamate <=> ADP + Orthophosphate + THF-L-glutamate (R00942, EC 6.3.2.17). Catalysed by folylpolyglutamate synthase: 108988400, 109008394, 109012010.
Folate => Tetrahydrofolate. Tetrahydrofolate + 2 NADP+ <=> Folate + 2 NADPH + 2 H+ (R00940, EC 1.5.1.3). Catalysed by dihydrofolate reductase / thymidylate synthase: 108983433, 108986993, 108991352.
Dihydrofolate <=> Folate. Dihydrofolate + NADP+ <=> Folate + NADPH + H+ (R02236, EC 1.5.1.3). Catalysed by dihydrofolate reductase / thymidylate synthase: 108983433, 108986993, 108991352.
6-Pyruvoyltetrahydropterin => 6-Lactoyl-5,6,7,8-tetrahydropterin. 6-Lactoyl-5,6,7,8-tetrahydropterin + NADP+ <=> 6-Pyruvoyltetrahydropterin + NADPH + H+ (R04285, EC 1.1.1.184). Catalysed by carbonyl reductase 1: 109000478, 109005804, 109021483.
4a-Hydroxytetrahydrobiopterin => Dihydrobiopterin. 4a-Hydroxytetrahydrobiopterin <=> Dihydrobiopterin + H2O (R04734, EC 4.2.1.96). Catalysed by 4a-hydroxytetrahydrobiopterin dehydratase: 108990267, 109009311.
Sepiapterin => 7,8-Dihydrobiopterin. 7,8-Dihydrobiopterin + NADP+ <=> Sepiapterin + NADPH + H+ (R02975, EC 1.1.1.184). Catalysed by carbonyl reductase 1: 109000478, 109005804, 109021483.
Molybdoenzyme molybdenum cofactor => Thio-molybdenum cofactor. Molybdoenzyme molybdenum cofactor + L-Cysteine + Reduced acceptor + H+ <=> Thio-molybdenum cofactor + L-Alanine + H2O + Acceptor (R11583, EC 2.8.1.9). Catalysed by molybdenum cofactor sulfurtransferase: 108998007.
Chorismate => 4-Amino-4-deoxychorismate. Chorismate + L-Glutamine <=> 4-Amino-4-deoxychorismate + L-Glutamate (R01716, EC 2.6.1.85). Catalysed by para-aminobenzoate synthetase: 109008979.
4-Amino-4-deoxychorismate => 4-Aminobenzoate. 4-Amino-4-deoxychorismate <=> 4-Aminobenzoate + Pyruvate (R05553, EC 4.1.3.38). Catalysed by 4-amino-4-deoxychorismate lyase: 109009509, 109012856.
THF-polyglutamate <=> THF-polyglutamate. ATP + THF-polyglutamate(n) + L-Glutamate <=> ADP + Orthophosphate + THF-polyglutamate(n+1) (R04241, EC 6.3.2.17). Catalysed by folylpolyglutamate synthase: 108988400, 109008394, 109012010.
THF-polyglutamate => Tetrahydrofolate. THF-polyglutamate + (n-1) H2O <=> Tetrahydrofolate + (n-1) L-Glutamate (R04242, EC 3.4.19.9). Catalysed by gamma-glutamyl hydrolase: 109011928.

Other genes on the map:
[EC:3.1.3.1]

Modules complete in this genome:
Tetrahydrofolate biosynthesis, GTP => THF (M00126)
